Streptomycin biosynthesis - Kangiella geojedonensis
KEGG pathway kge00521
Organism: Kangiella geojedonensis (Prokaryotes > Bacteria > other Gammaproteobacteria > Kangiella)
Derived from the reference map by orthology, which does not show that the pathway is active here.
Class: Metabolism > Biosynthesis of other secondary metabolites

Streptomycin is an aminocyclitol-aminoglycoside antibiotic produced by Streptomyces griseus. Streptomycin consists of aminocyclitol (streptidine), 6-deoxyhexose (streptose), and N-methyl-L-glucosamine moieties, which are formed by independent biosynthetic pathways. All of the moieties are derived from D-glucose. The streptidine moiety is synthesized via myo-inositol, which is then oxidized at C-1 and transaminated to give scyllo-inosamine. After phosphorylation, the compound is transamidinated by arginine. The same procedure is repeated at the C-3 position. The streptose moiety is made from D-glucose via a dTDP-glucose pathway. The exact biosynthetic route for the N-methyl-L-glucosamine moiety is unknown, though the biosynthetic gene cluster have been proposed.

## Reactions
- D-Glucose 1-phosphate <=> D-Glucose 6-phosphate (R08639, EC 5.4.2.2). Catalysed by phosphomannomutase / phosphoglucomutase: TQ33_0374.
- 1D-myo-Inositol 3-phosphate => myo-Inositol. 1D-myo-Inositol 3-phosphate + H2O <=> myo-Inositol + Orthophosphate (R01187, EC 3.1.3.25). Catalysed by myo-inositol-1(or 4)-monophosphatase: TQ33_0937.
